Organism: Zalophus californianus. Proteins placed by automatic annotation (unreviewed entries).

Sub-pathway: 7,8-dihydroneopterin triphosphate from GTP
Step 1 of 1: GTP cyclohydrolase I (EC 3.5.4.16). Genes: GCH1 (A0A6J2B3N0)
  GTP + H2O = 7,8-dihydroneopterin 3'-triphosphate + formate + H(+) [RHEA:17473]

Pathway: 7,8-dihydroneopterin triphosphate biosynthesis (cofactor biosynthesis) in Zalophus californianus.
